Galactose metabolism in Paracoccus chinensis

Class: Carbohydrate metabolism. Proteins placed by automatic annotation (unreviewed entries).

Member: UDP-glucose 4-epimerase (EC 5.1.3.2). Genes: SAMN04487971_10175 (A0A1G9C320)
  UDP-alpha-D-glucose = UDP-alpha-D-galactose [RHEA:22168]
